MapMan bin: Protein homeostasis > ubiquitin-proteasome system > ubiquitin-fold protein deconjugation > RUB deconjugation > deneddylase activities > hydrolase (UCH3)
Species: Anthoceros agrestis
Database: MapMan bin assignment (PLAZA 5.0)
Identifier: 19.2.3.3.2.2
Parent bin: Protein homeostasis > ubiquitin-proteasome system > ubiquitin-fold protein deconjugation > RUB deconjugation > deneddylase activities

Genes assigned to this bin (1):
- AagrBONN_evm.TU.Sc2ySwM_368.2205
